Nitrotoluene degradation - Vulcanisaeta souniana
KEGG pathway vso00633
Organism: Vulcanisaeta souniana (Prokaryotes > Archaea > Thermoproteota > Vulcanisaeta)
The steps and any description are KEGG's general ones. This genome's genes are matched to them by orthology.
Class: Metabolism > Xenobiotics biodegradation and metabolism

## Reactions
  2,4-Diamino-6-nitrotoluene <=> 2,4-Diamino-6-hydroxylaminotoluene (R08034, EC 1.2.7.1). Catalysed by pyruvate ferredoxin oxidoreductase alpha subunit: Vsou_06540, Vsou_16120, Vsou_03320, Vsou_05200; pyruvate ferredoxin oxidoreductase beta subunit: Vsou_06530, Vsou_16110, Vsou_03330, Vsou_05210; pyruvate ferredoxin oxidoreductase delta subunit: Vsou_06550, Vsou_16130, Vsou_03310, Vsou_05190; pyruvate ferredoxin oxidoreductase gamma subunit: Vsou_16140, Vsou_03300, Vsou_06560.
  2,4-Diamino-6-hydroxylaminotoluene <=> 2,4,6-Triaminotoluene (R08035, EC 1.8.1.22). Catalysed by dissimilatory sulfite reductase alpha subunit: Vsou_25610; dissimilatory sulfite reductase beta subunit: Vsou_25600.

## Compounds on the reference map, across all species
4-Cresol; (S)-Methylmalonate semialdehyde; 2,4-Dinitrotoluene; 2,4-Diaminotoluene; Trinitrotoluene; 4-Hydroxylamino-2,6-dinitrotoluene; 2-Hydroxylamino-4,6-dinitrotoluene; 4-Amino-2,6-dinitrotoluene; 2-Amino-4,6-dinitrotoluene; 2,4-Diamino-6-nitrotoluene; 2,6-Diamino-4-nitrotoluene; 2-Amino-4-nitrotoluene; 2,4-Diamino-6-hydroxylaminotoluene; 2,4,6-Triaminotoluene; 2,4,6-Trihydroxytoluene; 2,4-Dihydroxylamino-6-nitrotoluene; 4-Amino-2-hydroxylamino-6-nitrotoluene; 4,4',6,6'-Tetranitro-2,2'-azoxytoluene; 2,4',6,6'-Tetranitro-2',4-azoxytoluene; 2,2',6,6'-Tetranitro-4,4'-azoxytoluene; 2-Amino-5-hydroxyl-4-hydroxylamino-6-nitrotoluene; 4-Acetamido-2-amino-6-nitrotoluene; 4-Methyl-5-nitrocatechol; 2-Hydroxy-5-methylquinone; 2,4,5-Trihydroxytoluene; cis,cis-2,4-Dihydroxy-5-methyl-6-oxo-2,4-hexadienoate; 4-Amino-2-nitrotoluene

## Related pathways
  Valine, leucine and isoleucine degradation; Toluene degradation
